Organism: Sulfurospirillum diekertiae. Proteins placed by automatic annotation (unreviewed entries).

Member: preQ1 synthase (EC 1.7.1.13). Genes: queF (Sdiek1_0005, A0A1Y0HID5)
  7-aminomethyl-7-carbaguanine + 2 NADP(+) = 7-cyano-7-carbaguanine + 2 NADPH + 3 H(+) [RHEA:13409]
Member: tRNA-guanosine(34) preQ1 transglycosylase (EC 2.4.2.29). Genes: tgt (Sdiek1_1736, A0A1Y0HMU7)
  7-aminomethyl-7-carbaguanine + guanosine(34) in tRNA = 7-aminomethyl-7-carbaguanosine(34) in tRNA + guanine [RHEA:24104]
Member: epoxyqueuosine reductase (EC 1.17.99.6). Genes: Sdiek1_0218 (A0A1Y0HH26)
  epoxyqueuosine(34) in tRNA + AH2 = queuosine(34) in tRNA + A + H2O [RHEA:32159]

Pathway: tRNA-queuosine biosynthesis (trna modification) in Sulfurospirillum diekertiae.
